L-isoleucine biosynthesis in Mycolicibacterium tusciae

Class: Amino-acid biosynthesis. Proteins placed by automatic annotation (unreviewed entries).

Sub-pathway: 2-oxobutanoate from L-threonine
Step 1 of 1: threonine ammonia-lyase (EC 4.3.1.19). Genes: ilvA (BST47_01125, A0A1X0K0Q7)
  L-threonine = 2-oxobutanoate + NH4(+) [RHEA:22108]

Sub-pathway: L-isoleucine from 2-oxobutanoate
Step 1 of 4: acetolactate synthase (EC 2.2.1.6). Genes: BST47_22500 (A0A1X0JIR9), BST47_19280 (A0A1X0JLE7), BST47_13135 (A0A1X0JQB0), BST47_13140 (A0A1X0JR92), BST47_08795 (A0A1X0JSR7), BST47_07075 (A0A1X0JVN2)
  2 pyruvate + H(+) = (2S)-2-acetolactate + CO2 [RHEA:25249]
Step 2 of 4: ketol-acid reductoisomerase (NADP(+)) (EC 1.1.1.86); ketol-acid reductoisomerase [NAD(P)(+)] (EC 1.1.1.383). Genes: ilvC (BST47_13130, A0A1X0JQ89)
  (2R)-2,3-dihydroxy-3-methylbutanoate + NADP(+) = (2S)-2-acetolactate + NADPH + H(+) [RHEA:22068]
  (2R,3R)-2,3-dihydroxy-3-methylpentanoate + NADP(+) = (S)-2-ethyl-2-hydroxy-3-oxobutanoate + NADPH + H(+) [RHEA:13493]
Step 3 of 4: dihydroxy-acid dehydratase (EC 4.2.1.9). Genes: ilvD (BST47_24170, A0A1X0JH43)
  (2R,3R)-2,3-dihydroxy-3-methylpentanoate = (S)-3-methyl-2-oxopentanoate + H2O [RHEA:27694]
  (2R)-2,3-dihydroxy-3-methylbutanoate = 3-methyl-2-oxobutanoate + H2O [RHEA:24809]
Step 4 of 4: branched-chain-amino-acid transaminase (EC 2.6.1.42). Genes: BST47_10405 (A0A1X0JTK1)
  L-isoleucine + 2-oxoglutarate = (S)-3-methyl-2-oxopentanoate + L-glutamate [RHEA:24801]
  L-leucine + 2-oxoglutarate = 4-methyl-2-oxopentanoate + L-glutamate [RHEA:18321]
  L-valine + 2-oxoglutarate = 3-methyl-2-oxobutanoate + L-glutamate [RHEA:24813]
